2786956.3 (emmamglass/ProbioticsAndWomensHealth): One carbon pool by folate
Organism: Phocaeicola faecalis
17 reactions and 14 genes.
The model file names no subsystems; reactions are grouped by the subsystem or pathway that their identifiers have in BiGG, VMH, KEGG or MetaCyc, so a group may be only a fragment of its pathway.
The model names genes by KEGG entries, such as bvu:BVU_3828. These are probably homologs, not this organism's own genes.

1. RXN-6321 (rxn24149_c), EC 2.1.2.10
   5-Formyltetrahydrofolate + H+ -> H2O + 5-10-Methenyltetrahydrofolate  (cytosol)
   Genes: bvu:BVU_3828

2. N2-Formyl-N1-(5-phospho-D-ribosyl)glycinamide formyltransferase (rxn35343_c), EC 2.1.2.2
   Tetrahydrofolate + N-Formyl-GAR + 2 H+ <-> 5-10-Methenyltetrahydrofolate + GAR + H2O  (cytosol)
   Genes: bdh:GV66_15120 or bvu:BVU_1052

3. Methenyltetrahydrofolate Cyclohydrolase (rxn35246_c), EC 3.5.4.9
   H+ + 10-Formyltetrahydrofolate <-> H2O + 5-10-Methenyltetrahydrofolate  (cytosol)
   Genes: bdo:EL88_03675

4. Methylenetetrahydrofolate Dehydrogenase (Nadp+) (rxn32777_c), EC 1.5.1.5
   NADPH + 5-10-Methenyltetrahydrofolate <-> NADP + 5-10-Methylenetetrahydrofolate  (cytosol)
   Genes: bdo:EL88_03675

5. 5-Methyltetrahydrofolate:Nad+ Oxidoreductase (rxn35346_c), EC 1.5.1.20
   NADH + H+ + 5-10-Methylenetetrahydrofolate <-> 5-Methyltetrahydrofolate + NAD  (cytosol)
   Genes: bdo:EL88_19060

6. 5,10-methylenetetrahydrofolate reductase (FADH)-(NADP) (rxn31870_c), EC 1.5.1.20
   NADPH + H+ + 5-10-Methylenetetrahydrofolate <-> NADP + 5-Methyltetrahydrofolate  (cytosol)
   Genes: bdo:EL88_19060

7. 5-Formiminotetrahydrofolate ammonia-lyase (cyclizing) (rxn01654_c), EC 4.3.1.4
   2 H+ + 5-Formiminotetrahydrofolate <-> NH3 + 5-10-Methenyltetrahydrofolate  (cytosol)
   Genes: acf:AciM339_1462

8. 5-Formyltetrahydrofolate Cyclo-Ligase (rxn32228_c), EC 6.3.3.2
   ATP + 5-Formyltetrahydrofolate -> ADP + Phosphate + 5-10-Methenyltetrahydrofolate  (cytosol)
   Genes: bvu:BVU_2623 or lpil:LIP_0154

9. 5-Formyltetrahydrofolate:L-glutamate N-formiminotransferase (rxn02283_c), EC 2.1.2.5
   L-Glutamate + 5-Formyltetrahydrofolate -> N-Formyl-L-glutamate + H+ + Tetrahydrofolate  (cytosol)
   Genes: bvu:BVU_0334 or acf:AciM339_1462

10. 10-Formyltetrahydrofolate:L-methionyl-tRNA N-formyltransferase (rxn30128_c), EC 2.1.2.9
   L-Methionyl-tRNA + 10-Formyltetrahydrofolate <-> N-Formylmethionyl-tRNA + H+ + Tetrahydrofolate  (cytosol)
   Genes: bvu:BVU_0054 or srb:P148_SR1C001G0826 or tmr:Tmar_0918

11. Formate--Tetrahydrofolate Ligase (rxn31923_c), EC 6.3.4.3
   ATP + Formate + Tetrahydrofolate <-> ADP + Phosphate + 10-Formyltetrahydrofolate  (cytosol)
   Genes: bdo:EL88_08135

12. 5,6,7,8-Tetrahydrofolate:Nadp+ Oxidoreductase (rxn12649_c), EC 1.5.1.3
   Folate + 2 NADPH + 2 H+ <-> 2 NADP + Tetrahydrofolate  (cytosol)
   Genes: bvu:BVU_1949

13. 5,6,7,8-tetrahydrofolate:NADP+ oxidoreductase (rxn30104_c), EC 1.5.1.3
   NADP + Tetrahydrofolate <-> NADPH + H+ + Dihydrofolate  (cytosol)
   Genes: bvu:BVU_1949

14. Dihydrofolate:NAD+ oxidoreductase (rxn01601_c), EC 1.5.1.3
   NAD + Dihydrofolate <-> NADH + H+ + Folate  (cytosol)
   Genes: bvu:BVU_1949

15. 5,6,7,8-Tetrahydrofolate:NAD+ oxidoreductase (rxn14120_c), EC 1.5.1.3
   2 NAD + Tetrahydrofolate <-> 2 NADH + 2 H+ + Folate  (cytosol)
   Genes: bvu:BVU_1949

16. Dihydrofolate:NADP+ oxidoreductase (rxn01602_c), EC 1.5.1.3
   NADP + Dihydrofolate <-> NADPH + H+ + Folate  (cytosol)
   Genes: bvu:BVU_1949

17. 5,6,7,8-Tetrahydrofolate:NAD+ oxidoreductase (rxn32434_c), EC 1.5.1.3
   NADH + H+ + Dihydrofolate <-> NAD + Tetrahydrofolate  (cytosol)
   Genes: bvu:BVU_1949

Genes: bdh:GV66_15120, bvu:BVU_1052, bvu:BVU_0054, srb:P148_SR1C001G0826, tmr:Tmar_0918, bvu:BVU_3828, bdo:EL88_08135, bdo:EL88_19060, bvu:BVU_2623, lpil:LIP_0154, bdo:EL88_03675, bvu:BVU_1949, bvu:BVU_0334, acf:AciM339_1462